Organism: Selaginella moellendorffii
Source: MapMan bin assignment (PLAZA 5.0)

Component SF3A1 (2):
SMO116G0104, SMO364G0668

Component SF3A2 (2):
SMO031G0002, SMO228G0117

Component SF3A3 (1):
SMO119G0296

MapMan bin: RNA processing > pre-mRNA splicing > U2-type-intron-specific major spliceosome > U2 small nuclear ribonucleoprotein particle (snRNP) > splicing factor 3A complex
Identifier: 16.2.1.2.3
Parent bin: RNA processing > pre-mRNA splicing > U2-type-intron-specific major spliceosome > U2 small nuclear ribonucleoprotein particle (snRNP)
Child terms with annotated genes: RNA processing > pre-mRNA splicing > U2-type-intron-specific major spliceosome > U2 small nuclear ribonucleoprotein particle (snRNP) > splicing factor 3A complex > component SF3A1 (2); RNA processing > pre-mRNA splicing > U2-type-intron-specific major spliceosome > U2 small nuclear ribonucleoprotein particle (snRNP) > splicing factor 3A complex > component SF3A2 (2); RNA processing > pre-mRNA splicing > U2-type-intron-specific major spliceosome > U2 small nuclear ribonucleoprotein particle (snRNP) > splicing factor 3A complex > component SF3A3 (1)
